A KEGG organism pathway
Organism: Empidonax traillii (willow flycatcher) (Eukaryotes > Animals > Birds > Passeriformes)
The steps and any description are KEGG's general ones. This genome's genes are matched to them by orthology.

Interactions and regulation (reference wiring, genes placed by orthology):
* Key: -> activation, -| inhibition, => induced expression, =| repressed expression, --- binding, -+- dissociation, ..> indirect effect, -/- lost interaction, ... state change.
* BMP4 group (BMP4, 114055874 [BMP2], 114070573 [BMP2], 114065658 [BMP6]) -> BMPR1A/BMPR1B/114071380 [ACVR1]
* BMPR1A/BMPR1B/114071380 [ACVR1] -> SMAD1/SMAD5/SMAD9 (phosphorylation)
* BMPR1A/BMPR1B/114071380 [ACVR1] --- BMPR2/ACVR2A; the complex of HJV + NEO1
* the complex of Fe3+ + 114054850 [TF] -> TFRC
* Fe3+ --- 114054850 [TF]
* NEO1 --- HJV
* RGMA/RGMB --- BMPR1A/BMPR1B/114071380 [ACVR1]
* GREM1/GREM2 -| BMP5 group (BMP4, BMP5, BMP7, GDF5, GDF6, GDF7, AMH, 114055874 [BMP2], 114070573 [BMP2], 114065658 [BMP6], 114067739 [BMP8])
* BMP5 group -> BMPR2/AMHR2
* NBL1 -| BMP5 group
* CHRD -| BMP5 group
* BMP4/114055874 [BMP2]/114070573 [BMP2] -> BMPR1A/BMPR1B/114071380 [ACVR1]
* NOG/114064539 [NOG] -| BMP5 group
* BAMBI -| BMPR1A/BMPR1B/114071380 [ACVR1]
* SMAD1/SMAD5/SMAD9 => ID1 group (ID1, ID2, ID3, ID4)
* MAPK1 -| SMAD1/SMAD5/SMAD9; SMAD2/114067837 [SMAD2]/114065087 [SMAD3]
* TMEM53 -| SMAD1/SMAD5/SMAD9
* LEMD3/114069251 [LEMD3] -| SMAD1/SMAD5/SMAD9; SMAD2/114067837 [SMAD2]/114065087 [SMAD3]
* THBS1 -| LTBP1
* LTBP1 -| TGFB2/TGFB3
* TGFB2/TGFB3 -> TGFBR2/114067323 [TGFBR2]
* TGFBR2/114067323 [TGFBR2] -> RHOA; PPP2R1A/PPP2CA/PPP2CB
* PPP2R1A/PPP2CA/PPP2CB -> RPS6KB2/RPS6KB1 (dephosphorylation)
* RHOA -> ROCK1
* DCN -| TGFB2/TGFB3
* IFNG/114073130 [IFNG] -> SMAD6/SMAD7/114070061 [SMAD7] (indirect effect)
* SMAD6/SMAD7/114070061 [SMAD7] -| SMAD2/114067837 [SMAD2]/114065087 [SMAD3]; SMAD1/SMAD5/SMAD9
* SMAD6/SMAD7/114070061 [SMAD7] --- SMURF1/SMURF2
* SMURF1/SMURF2 -| the complex of TGFBR2/114067323 [TGFBR2] + TGFBR1
* BAMBI -| TGFBR1
* TGFBR1 -> SMAD2/114067837 [SMAD2]/114065087 [SMAD3] (phosphorylation)
* ZFYVE16/ZFYVE9 -+- SMAD2/114067837 [SMAD2]/114065087 [SMAD3]
* SMAD2/114067837 [SMAD2]/114065087 [SMAD3] -> the complex of TFDP1 + E2F5/E2F4 + RBL1
* the complex of TFDP1 + E2F5/E2F4 + RBL1 =| MYC
* MYC -| 114057891 [CDKN2B]
* the complex of SKP1 + CUL1 + RBX1 -| SMAD2/114067837 [SMAD2]/114065087 [SMAD3]
* SKI --- the complex of NCOR1 + SKIL + HDAC2/HDAC1/114073235 [HDAC1_2] + SIN3A
* FMOD -| TGFB2/TGFB3
* LRRC32/NRROS/114059660 [LRRC32] -> TGFB2/TGFB3 (binding/association)
* TGIF1/TGIF2 -| SMAD2/114067837 [SMAD2]/114065087 [SMAD3]
* the complex of SP1 + CREBBP/EP300 => 114057891 [CDKN2B]
* FST -| INHBA/INHBE/114071282 [INHBC]
* INHBA/INHBE/114071282 [INHBC] -> ACVR2A/114062268 [ACVR2B]
* INHBA/INHBE/114071282 [INHBC] -| TGFB2/TGFB3; NODAL
* NODAL -> ACVR2A/114062268 [ACVR2B]
* 114073696 [LEFTY] -| TGFB2/TGFB3; NODAL
* BAMBI -| ACVR1B/114071380 [ACVR1]
* ACVR1B/114071380 [ACVR1] -> SMAD2/114067837 [SMAD2]/114065087 [SMAD3] (phosphorylation)
* ACVR1B/ACVR1C -> SMAD2/114067837 [SMAD2]/114065087 [SMAD3] (phosphorylation)
* SMAD2/114067837 [SMAD2]/114065087 [SMAD3] => PITX2

Genes:
* SKP1 (114063912): S-phase kinase-associated protein 1 [K03094]
* CUL1 (114063866): cullin-1 [K03347]
* PPP2R1A (114072490): serine/threonine-protein phosphatase 2A regulatory subunit A [K03456]
* RBX1 (114058064): E3 ubiquitin-protein ligase RBX1 [K03868; EC 2.3.2.32]
* MAPK1 (114061800): mitogen-activated protein kinase 1 [K04371; EC 2.7.11.24]
* MYC (114055794): Myc proto-oncogene protein [K04377]
* PPP2CA (114063911): serine\/threonine-protein phosphatase 2A catalytic subunit alpha isoform [K04382; EC 3.1.3.16]
* PPP2CB (114069590): serine\/threonine-protein phosphatase 2A catalytic subunit beta isoform [K04382; EC 3.1.3.16]
* TGFBR2 (114064578): TGF-beta receptor type-2 [K04388; EC 2.7.11.30]
* 114067323: TGF-beta receptor type-2 [K04388; EC 2.7.11.30]
* CREBBP (114057019): CREB-binding protein isoform X1 [K04498; EC 2.3.1.48]
* EP300 (114058048): histone acetyltransferase p300 [K04498; EC 2.3.1.48]
* SMAD2 (114058469): mothers against decapentaplegic homolog 2 [K04500]
* 114067837: mothers against decapentaplegic homolog 2 [K04500]
* RHOA (114058660): transforming protein RhoA [K04513]
* ROCK1 (114056505): rho-associated protein kinase 1 isoform X1 [K04514; EC 2.7.11.39]
* NCOR1 (114061257): nuclear receptor co-repressor 1 [K04650]
* CHRD (114060824): chordin [K04657]
* NOG (114056847): noggin [K04658]
* 114064539: noggin [K04658]
* DCN (114067608): decorin isoform X1 [K04660]
* FST (114072516): follistatin [K04661]
* BMP4 (114067429): bone morphogenetic protein 4 [K04662]
* BMP5 (114064898): bone morphogenetic protein 5 [K04663]
* GDF5 (114068587): growth differentiation factor 5 [K04664]
* AMH (114072014): anti-mullerian hormone [K04665]
* NODAL (114066477): nodal [K04666]
* INHBA (114067161): inhibin beta A chain [K04667]
* 114073696: left-right determination factor [K04668]
* ACVR2A (114070947): activin receptor type-2A [K04670; EC 2.7.11.30]
* BMPR2 (114055729): bone morphogenetic protein receptor type-2 [K04671; EC 2.7.11.30]
* AMHR2 (114072807): anti-mullerian hormone receptor type-2 [K04672; EC 2.7.11.30]
* BMPR1A (114063591): bone morphogenetic protein receptor type-1A [K04673; EC 2.7.11.30]
* TGFBR1 (114063815): TGF-beta receptor type-1 [K04674; EC 2.7.11.30]
* 114071380: activin receptor type-1 [K04675; EC 2.7.11.30]
* SMAD1 (114069679): mothers against decapentaplegic homolog 1 [K04676]
* SMAD6 (114055289): mothers against decapentaplegic homolog 6 [K04677]
* SMURF1 (114060178): E3 ubiquitin-protein ligase SMURF1 [K04678; EC 2.3.2.26]
* SMURF2 (114065996): E3 ubiquitin-protein ligase SMURF2 isoform X1 [K04678; EC 2.3.2.26]
* ZFYVE16 (114056042): MAD, mothers against decapentaplegic interacting protein [K04679]
* ZFYVE9 (114062681): MAD, mothers against decapentaplegic interacting protein [K04679]
* ID1 (114063021): DNA-binding protein inhibitor ID1 [K04680]
* RBL1 (114059725): retinoblastoma-like protein 1 [K04681]
* E2F5 (114065900): transcription factor E2F4/5 [K04682]
* E2F4 (114069547): transcription factor E2F4/5 [K04682]
* TFDP1 (114057862): transcription factor Dp-1 [K04683]
* SP1 (114072464): transcription factor Sp1 isoform X1 [K04684]
* 114057891: cyclin-dependent kinase 4 inhibitor B-like [K04685]
* PITX2 (114062192): paired-like homeodomain transcription factor 2 [K04686]
* IFNG (114062162): interferon gamma [K04687]
* 114073130: interferon gamma [K04687]
* RPS6KB2 (114063332): ribosomal protein S6 kinase beta-2 isoform X1 [K04688; EC 2.7.11.1]
* RPS6KB1 (114067697): ribosomal protein S6 kinase beta-1 [K04688; EC 2.7.11.1]
* HDAC2 (114062801): histone deacetylase 1/2 [K06067; EC 3.5.1.98]
* HDAC1 (114069713): histone deacetylase 1/2 [K06067; EC 3.5.1.98]
* 114073235: histone deacetylase 1/2 [K06067; EC 3.5.1.98]
* TFRC (114057584): transferrin receptor [K06503]
* NEO1 (114059899): neogenin [K06766]
* FBN1 (114059922): fibrillin-1 isoform X1 [K06825]
* RGMB (114073757): RGM domain family member B [K06847]
* FMOD (114067500): fibromodulin [K08121]
* BAMBI (114060309): BMP and activin membrane-bound inhibitor [K10162]
* SIN3A (114059476): paired amphipathic helix protein Sin3a [K11644]
* TGFB2 (114064354): transforming growth factor beta-2 [K13376]
* TGFB3 (114056022): transforming growth factor beta-3 [K13377]
* ACVR1B (114070438): activin receptor type-1B [K13567; EC 2.7.11.30]
* ACVR1C (114070853): activin receptor type-1C [K13568; EC 2.7.11.30]
* BMPR1B (114064806): bone morphogenetic protein receptor type-1B [K13578; EC 2.7.11.30]
* 114062268: activin receptor type-2B [K13596; EC 2.7.11.30]
* 114054850: transferrin [K14736]
* 114065658: bone morphogenetic protein 6 [K16620]
* BMP7 (114056251): bone morphogenetic protein 7 [K16621]
* 114067739: bone morphogenetic protein 8 [K16622]
* SMAD5 (114068593): mothers against decapentaplegic homolog 5 [K16790]
* SMAD9 (114060972): mothers against decapentaplegic homolog 9 [K16791]
* THBS1 (114063733): thrombospondin-1 [K16857]
* ID2 (114060759): DNA-binding protein inhibitor ID2 [K17693]
* ID3 (114068403): DNA-binding protein inhibitor ID3 [K17694]
* ID4 (114065735): DNA-binding protein inhibitor ID4 [K17695]
* SKIL (114061187): Ski-like protein [K18499]
* TGIF1 (114058736): homeobox protein TGIF1 [K19383]
* LEMD3 (114057898): inner nuclear membrane protein Man1 [K19410]
* 114069251: inner nuclear membrane protein Man1 [K19410]
* TGIF2 (114059729): homeobox protein TGIF2 [K19553]
* NBL1 (114068812): neuroblastoma suppressor of tumorigenicity 1 [K19558]
* LTBP1 (114065391): latent-transforming growth factor beta-binding protein 1 [K19559]
* SMAD7 (114064118): mothers against decapentaplegic homolog 7 [K19631]
* 114070061: mothers against decapentaplegic homolog 7 [K19631]
* GDF6 (114060086): growth differentiation factor 6 [K20012]
* GDF7 (114068390): growth differentiation factor 7 [K20013]
* 114055874: bone morphogenetic protein 2-like [K21283]
* 114070573: bone morphogenetic protein 2-like [K21283]
* 114071282: inhibin beta C chain [K22688]
* INHBE (114071283): inhibin beta E chain [K22689]
* RGMA (114054632): repulsive guidance molecule A [K23096]
* HJV (114072209): hemojuvelin [K23100]
* GREM1 (114055322): gremlin [K23318]
* GREM2 (114063477): gremlin [K23318]
* THSD4 (114056375): thrombospondin type-1 domain-containing protein 4 isoform X1 [K23377]
* 114065087: mothers against decapentaplegic homolog 3 [K23605]
* 114059660: transforming growth factor beta activator LRRC32-like isoform X1 [K26316]
* LRRC32 (114068654): transforming growth factor beta activator LRRC32 isoform X1 [K26316]
* NRROS (114070520): transforming growth factor beta activator LRRC33 [K26317]
* SKI (114063161): Ski oncogene [K26503]
* TMEM53 (114061894): transmembrane protein 53 [K28359]

Name of this pathway: TGF-beta signaling pathway - Empidonax traillii (willow flycatcher)
KEGG pathway etl04350
Class: Environmental Information Processing > Signal transduction
